Protein modification > lipidation > glycophosphatidylinositol (GPI) anchor addition > GPI transamidase complex > component PIG-T
Citrus clementina, MapMan bin assignment (PLAZA 5.0)

Identifier: 18.3.4.2.3
Parent bin: Protein modification > lipidation > glycophosphatidylinositol (GPI) anchor addition > GPI transamidase complex

Genes assigned to this bin (1):
- LOC18049536 (GPI transamidase component PIG-T)
